# minor CHO metabolism > others;protein > targeting > secretory pathway > golgi

Organism: Chlamydomonas reinhardtii
Source: MapMan bin assignment (MapMan 3, JGI v5.5)

Genes assigned to this bin (1):
- CHLRE_10g439650v5 (uncharacterized protein)

Parent bin: minor CHO metabolism > others;protein > targeting > secretory pathway
